CTP biosynthesis via salvage pathway in Paenilisteria rustica

Class: Pyrimidine metabolism. Proteins placed by automatic annotation (unreviewed entries).

Sub-pathway: CTP from cytidine
Step 1 of 3: uridine/cytidine kinase (EC 2.7.1.48). Genes: udk (HPK16_02530, A0A7W1T4B2)
  cytidine + ATP = CMP + ADP + H(+) [RHEA:24674]
  uridine + ATP = UMP + ADP + H(+) [RHEA:16825]
